Spermidine biosynthesis in Anaeromicropila populeti

Class: Amine and polyamine biosynthesis. Proteins placed by automatic annotation (unreviewed entries).

Sub-pathway: spermidine from putrescine
Step 1 of 1: spermidine synthase (EC 2.5.1.16). Genes: speE (SAMN05661086_03583, A0A1I6LUV1)
  S-adenosyl 3-(methylsulfanyl)propylamine + putrescine = S-methyl-5'-thioadenosine + spermidine + H(+) [RHEA:12721]
